One subsystem of EMBL GEMs Holospora undulata HU1, a genome-scale metabolic model of Holospora undulata HU1: 59 reactions and 11 genes.
The model file names no subsystems; reactions are grouped by the subsystem or pathway that their identifiers have in BiGG, VMH, KEGG or MetaCyc, so a group may be only a fragment of its pathway.

reaction | equation | compartment | EC | gene rule | PMID
2-Acyl-sn-glycero-3-phosphatidate (n-C12:0) transporter via facilitated diffusion (periplasm) | 2-dodecanoyl-sn-glycerol 3-phosphate [periplasm] => 2-dodecanoyl-sn-glycerol 3-phosphate [cytosol] | several | - | - | -
2-Acyl-sn-glycero-3-phosphatidate (n-C16:1) transporter via facilitated diffusion (periplasm) | 2-hexadec-9-enoyl-sn-glycerol 3-phosphate [periplasm] => 2-hexadec-9-enoyl-sn-glycerol 3-phosphate [cytosol] | several | - | - | -
2-Acyl-sn-glycero-3-phosphatidate (n-C18:0) transporter via facilitated diffusion (periplasm) | 2-octadecanoyl-sn-glycerol 3-phosphate [periplasm] => 2-octadecanoyl-sn-glycerol 3-phosphate [cytosol] | several | - | - | -
2-Acyl-sn-glycero-3-phosphatidate (n-C18:1) transporter via facilitated diffusion (periplasm) | 2-octadec-11-enoyl-sn-glycerol 3-phosphate [periplasm] => 2-octadec-11-enoyl-sn-glycerol 3-phosphate [cytosol] | several | - | - | -
2-Acyl-sn-glycero-3-phosphoethanolamine (n-C12:0) transporter via facilitated diffusion (periplasm) | 2-Acyl-sn-glycero-3-phosphoethanolamine (n-C12:0) [periplasm] => 2-Acyl-sn-glycero-3-phosphoethanolamine (n-C12:0) [cytosol] | several | - | - | -
2-Acyl-sn-glycero-3-phosphoethanolamine (n-C14:0) transporter via facilitated diffusion (periplasm) | 2-Acyl-sn-glycero-3-phosphoethanolamine (n-C14:0) [periplasm] => 2-Acyl-sn-glycero-3-phosphoethanolamine (n-C14:0) [cytosol] | several | - | - | -
2-Acyl-sn-glycero-3-phosphoethanolamine (n-C14:1) transporter via facilitated diffusion (periplasm) | 2-Acyl-sn-glycero-3-phosphoethanolamine (n-C14:1) [periplasm] => 2-Acyl-sn-glycero-3-phosphoethanolamine (n-C14:1) [cytosol] | several | - | - | -
2-Acyl-sn-glycero-3-phosphoethanolamine (n-C16:1) transporter via facilitated diffusion (periplasm) | 2-Acyl-sn-glycero-3-phosphoethanolamine (n-C16:1) [periplasm] => 2-Acyl-sn-glycero-3-phosphoethanolamine (n-C16:1) [cytosol] | several | - | - | -
2-Acyl-sn-glycero-3-phosphoethanolamine (n-C18:0) transporter via facilitated diffusion (periplasm) | 2-Acyl-sn-glycero-3-phosphoethanolamine (n-C18:0) [periplasm] => 2-Acyl-sn-glycero-3-phosphoethanolamine (n-C18:0) [cytosol] | several | - | - | -
2-Acyl-sn-glycero-3-phosphoethanolamine (n-C18:1) transporter via facilitated diffusion (periplasm) | 2-Acyl-sn-glycero-3-phosphoethanolamine (n-C18:1) [periplasm] => 2-Acyl-sn-glycero-3-phosphoethanolamine (n-C18:1) [cytosol] | several | - | - | -
2-Acyl-sn-glycero-3-phosphoglycerol (n-C14:0) transporter via facilitated diffusion (periplasm) | 2-Acyl-sn-glycero-3-phosphoglycerol (n-C14:0) [periplasm] => 2-Acyl-sn-glycero-3-phosphoglycerol (n-C14:0) [cytosol] | several | - | - | -
2-Acyl-sn-glycero-3-phosphoglycerol (n-C14:1) transporter via facilitated diffusion (periplasm) | 2-Acyl-sn-glycero-3-phosphoglycerol (n-C14:1) [periplasm] => 2-Acyl-sn-glycero-3-phosphoglycerol (n-C14:1) [cytosol] | several | - | - | -
2-Acyl-sn-glycero-3-phosphoglycerol (n-C16:0) transporter via facilitated diffusion (periplasm) | 2-Acyl-sn-glycero-3-phosphoglycerol (n-C16:0) [periplasm] => 2-Acyl-sn-glycero-3-phosphoglycerol (n-C16:0) [cytosol] | several | - | - | -
4 hydroxyphenylacetate transport in via proton symport periplasm | H+ [periplasm] + 4-Hydroxyphenylacetate [periplasm] => H+ [cytosol] + 4-Hydroxyphenylacetate [cytosol] | several | - | - | -
CO2 transporter via diffusion (periplasm) | CO2 [periplasm] <=> CO2 [cytosol] | several | - | none (spontaneous) | -
L-carnitine outward transport (H+ antiport) | L-Carnitine [periplasm] + H+ [periplasm] <=> L-Carnitine [cytosol] + H+ [cytosol] | several | - | WP_006299344.1 | -
Crotonobetaine transport via ABC system (periplasm) | ATP [cytosol] + H2O [cytosol] + Crotonobetaine [periplasm] => ADP [cytosol] + Crotonobetaine [cytosol] + H+ [cytosol] + Phosphate [cytosol] | several | - | - | -
Cronobetaine outward transport (H+ antiport) | Crotonobetaine [periplasm] + H+ [periplasm] <=> Crotonobetaine [cytosol] + H+ [cytosol] | several | - | WP_006299344.1 | -
Iron (III) transport via ABC system (GTP) (periplasm) | GTP [cytosol] + H2O [cytosol] + Fe3+ [periplasm] => Fe3+ [cytosol] + GDP [cytosol] + H+ [cytosol] + Phosphate [cytosol] | several | - | WP_006291821.1 | -
Enterochelin transport (secretion) | Enterochelin [cytosol] + H+ [periplasm] => H+ [cytosol] + Enterochelin [periplasm] | several | - | - | -
Fructose transport via PEP:Pyr PTS (f6p generating) (periplasm) | Phosphoenolpyruvate [cytosol] + D-Fructose [periplasm] => D-Fructose 6-phosphate [cytosol] + Pyruvate [cytosol] | several | - | - | -
Sn-glycerol-3-phosphoethanolamine transport via ABC system (periplasm) | ATP [cytosol] + H2O [cytosol] + Sn-Glycero-3-phosphoethanolamine [periplasm] => ADP [cytosol] + Sn-Glycero-3-phosphoethanolamine [cytosol] + H+ [cytosol] + Phosphate [cytosol] | several | - | - | -
Glycine betaine transport via proton symport (periplasm) | Glycine betaine [periplasm] + H+ [periplasm] => Glycine betaine [cytosol] + H+ [cytosol] | several | - | WP_006299344.1 | -
Sn-Glycerol 3-phosphate transport via ABC system (periplasm) | ATP [cytosol] + H2O [cytosol] + Glycerol 3-phosphate [periplasm] => ADP [cytosol] + Glycerol 3-phosphate [cytosol] + H+ [cytosol] + Phosphate [cytosol] | several | 3.6.3.20 | - | -
Glycerol transport via channel (periplasm) | Glycerol [cytosol] <=> Glycerol [periplasm] | several | - | none (spontaneous) | -
H2O transport via diffusion (periplasm) | H2O [periplasm] <=> H2O [cytosol] | several | - | none (spontaneous) | -
L-histidine transport via ABC system (periplasm) | ATP [cytosol] + H2O [cytosol] + L-Histidine [periplasm] => ADP [cytosol] + H+ [cytosol] + L-Histidine [cytosol] + Phosphate [cytosol] | several | 3.6.3.21 | - | -
KDO(2)-lipid IV A transport via ABC system (periplasm) | ATP [cytosol] + H2O [cytosol] + KDO(2)-lipid IV(A) [cytosol] => ADP [cytosol] + H+ [cytosol] + Phosphate [cytosol] + KDO(2)-lipid IV(A) [periplasm] | several | - | WP_006299647.1 | -
L-methionine transport via ABC system (periplasm) | ATP [cytosol] + H2O [cytosol] + L-Methionine [periplasm] => ADP [cytosol] + H+ [cytosol] + L-Methionine [cytosol] + Phosphate [cytosol] | several | - | - | -
Phosphatidate transport via ABC system (n-C12:0, periplasm) | ATP [cytosol] + H2O [cytosol] + 1,2-didodecanoyl-sn-glycerol 3-phosphate [cytosol] => ADP [cytosol] + H+ [cytosol] + Phosphate [cytosol] + 1,2-didodecanoyl-sn-glycerol 3-phosphate [periplasm] | several | - | WP_006299647.1 | -
Phosphatidate transport via ABC system (n-C14:1, periplasm) | ATP [cytosol] + H2O [cytosol] + 1,2-ditetradec-7-enoyl-sn-glycerol 3-phosphate [cytosol] => ADP [cytosol] + H+ [cytosol] + Phosphate [cytosol] + 1,2-ditetradec-7-enoyl-sn-glycerol 3-phosphate [periplasm] | several | - | WP_006299647.1 | -
Phosphatidate transport via ABC system (n-C16:1, periplasm) | ATP [cytosol] + H2O [cytosol] + 1,2-dihexadec-9-enoyl-sn-glycerol 3-phosphate [cytosol] => ADP [cytosol] + H+ [cytosol] + Phosphate [cytosol] + 1,2-dihexadec-9-enoyl-sn-glycerol 3-phosphate [periplasm] | several | - | WP_006299647.1 | -
Phosphatidate transport via ABC system (n-C18:0, periplasm) | ATP [cytosol] + H2O [cytosol] + 1,2-dioctadecanoyl-sn-glycerol 3-phosphate [cytosol] => ADP [cytosol] + H+ [cytosol] + Phosphate [cytosol] + 1,2-dioctadecanoyl-sn-glycerol 3-phosphate [periplasm] | several | - | WP_006299647.1 | -
Phosphatidate transport via ABC system (n-C18:1, periplasm) | ATP [cytosol] + H2O [cytosol] + 1,2-dioctadec-11-enoyl-sn-glycerol 3-phosphate [cytosol] => ADP [cytosol] + H+ [cytosol] + Phosphate [cytosol] + 1,2-dioctadec-11-enoyl-sn-glycerol 3-phosphate [periplasm] | several | - | WP_006299647.1 | -
Phosphatidylethanolamine transport via ABC system (n-C12:0, periplasm) | ATP [cytosol] + H2O [cytosol] + Phosphatidylethanolamine (didodecanoyl, n-C12:0) [cytosol] => ADP [cytosol] + H+ [cytosol] + Phosphate [cytosol] + Phosphatidylethanolamine (didodecanoyl, n-C12:0) [periplasm] | several | - | WP_006299647.1 or WP_006303088.1 | -
Phosphatidylethanolamine transport via ABC system (n-C14:0, periplasm) | ATP [cytosol] + H2O [cytosol] + Phosphatidylethanolamine (ditetradecanoyl, n-C14:0) [cytosol] => ADP [cytosol] + H+ [cytosol] + Phosphate [cytosol] + Phosphatidylethanolamine (ditetradecanoyl, n-C14:0) [periplasm] | several | - | WP_006299647.1 | -
Phosphatidylethanolamine transport via ABC system (n-C14:1, periplasm) | ATP [cytosol] + H2O [cytosol] + Phosphatidylethanolamine (ditetradec-7-enoyl, n-C14:1) [cytosol] => ADP [cytosol] + H+ [cytosol] + Phosphate [cytosol] + Phosphatidylethanolamine (ditetradec-7-enoyl, n-C14:1) [periplasm] | several | - | WP_006299647.1 | -
Phosphatidylethanolamine transport via ABC system (n-C16:0, periplasm) | ATP [cytosol] + H2O [cytosol] + Phosphatidylethanolamine (dihexadecanoyl, n-C16:0) [cytosol] => ADP [cytosol] + H+ [cytosol] + Phosphate [cytosol] + Phosphatidylethanolamine (dihexadecanoyl, n-C16:0) [periplasm] | several | - | WP_006299647.1 or WP_006303088.1 | -
Phosphatidylethanolamine transport via ABC system (n-C16:1, periplasm) | ATP [cytosol] + H2O [cytosol] + Phosphatidylethanolamine (dihexadec-9enoyl, n-C16:1) [cytosol] => ADP [cytosol] + H+ [cytosol] + Phosphate [cytosol] + Phosphatidylethanolamine (dihexadec-9enoyl, n-C16:1) [periplasm] | several | - | WP_006299647.1 or WP_006303088.1 | -
Phosphatidylethanolamine transport via ABC system (n-C18:0, periplasm) | ATP [cytosol] + H2O [cytosol] + Phosphatidylethanolamine (dioctadecanoyl, n-C18:0) [cytosol] => ADP [cytosol] + H+ [cytosol] + Phosphate [cytosol] + Phosphatidylethanolamine (dioctadecanoyl, n-C18:0) [periplasm] | several | - | WP_006299647.1 or WP_006303088.1 | -
Phosphatidylethanolamine transport via ABC system (n-C18:1, periplasm) | ATP [cytosol] + H2O [cytosol] + Phosphatidylethanolamine (dioctadec-11-enoyl, n-C18:1) [cytosol] => ADP [cytosol] + H+ [cytosol] + Phosphate [cytosol] + Phosphatidylethanolamine (dioctadec-11-enoyl, n-C18:1) [periplasm] | several | - | WP_006299647.1 or WP_006303088.1 | -
Phosphatidylglycerol transport via ABC system (n-C14:0, periplasm) | ATP [cytosol] + H2O [cytosol] + Phosphatidylglycerol (ditetradecanoyl, n-C14:0) [cytosol] => ADP [cytosol] + H+ [cytosol] + Phosphate [cytosol] + Phosphatidylglycerol (ditetradecanoyl, n-C14:0) [periplasm] | several | - | WP_006299647.1 | -
Phosphatidylglycerol transport via ABC system (n-C14:1, periplasm) | ATP [cytosol] + H2O [cytosol] + Phosphatidylglycerol (ditetradec-7-enoyl, n-C14:1) [cytosol] => ADP [cytosol] + H+ [cytosol] + Phosphate [cytosol] + Phosphatidylglycerol (ditetradec-7-enoyl, n-C14:1) [periplasm] | several | - | WP_006299647.1 | -
Phosphatidylglycerol transport via ABC system (n-C16:0, periplasm) | ATP [cytosol] + H2O [cytosol] + Phosphatidylglycerol (dihexadecanoyl, n-C16:0) [cytosol] => ADP [cytosol] + H+ [cytosol] + Phosphate [cytosol] + Phosphatidylglycerol (dihexadecanoyl, n-C16:0) [periplasm] | several | - | WP_006299647.1 | -
Phosphatidylglycerophosphate transport via ABC system (n-C16:0, periplasm) | ATP [cytosol] + H2O [cytosol] + Phosphatidylglycerophosphate (dihexadecanoyl, n-C16:0) [cytosol] => ADP [cytosol] + H+ [cytosol] + Phosphate [cytosol] + Phosphatidylglycerophosphate (dihexadecanoyl, n-C16:0) [periplasm] | several | - | WP_006299647.1 or WP_006303088.1 | -
Phosphate transport in via three Na+ symporter (periplasm) | 3 Sodium [periplasm] + Phosphate [periplasm] => 3 Sodium [cytosol] + Phosphate [cytosol] | several | - | - | -
Inorganic diphosphatase (one proton translocation) (periplasm) | H2O [cytosol] + Diphosphate [cytosol] => 2 Phosphate [cytosol] + H+ [periplasm] | several | 3.6.1.1 | WP_006299045.1 | -
L-proline reversible transport via proton symport (periplasm) | H+ [periplasm] + L-Proline [periplasm] <=> H+ [cytosol] + L-Proline [cytosol] | several | - | WP_006299344.1 | -
Putrescine transport via ABC system (periplasm) | ATP [cytosol] + H2O [cytosol] + Putrescine [periplasm] => ADP [cytosol] + H+ [cytosol] + Phosphate [cytosol] + Putrescine [cytosol] | several | 3.6.3.31 | WP_006297676.1 or (WP_006291410.1 and WP_006295731.1 and WP_006296995.1 and WP_024161490.1) | -
Putrescine/ornithine antiporter (periplasm) | Ornithine [cytosol] + Putrescine [periplasm] <=> Putrescine [cytosol] + Ornithine [periplasm] | several | - | WP_006292670.1 | -
Arginine/ornithine antiporter (periplasm) | Ornithine [cytosol] + L-Arginine [periplasm] <=> L-Arginine [cytosol] + Ornithine [periplasm] | several | - | - | -
Arginine/agmatine antiport (periplasm) | Agmatine [cytosol] + L-Arginine [periplasm] <=> L-Arginine [cytosol] + Agmatine [periplasm] | several | - | WP_006292670.1 | -
L-arginine transport out via proton antiport (cytoplasm to periplasm) | L-Arginine [cytosol] + H+ [periplasm] => H+ [cytosol] + L-Arginine [periplasm] | several | - | - | -
Putrescine transport in via proton symport | H+ [periplasm] + Putrescine [periplasm] => H+ [cytosol] + Putrescine [cytosol] | several | - | WP_006292670.1 | -
Shikimate transport in via proton symport (periplasm) | H+ [periplasm] + Shikimate [periplasm] => H+ [cytosol] + Shikimate [cytosol] | several | - | - | -
D-carnitine outward transport (H+ antiport) | D-Carnitine [periplasm] + H+ [periplasm] <=> D-Carnitine [cytosol] + H+ [cytosol] | several | - | WP_006299344.1 | -
L-carnitine/D-carnitine antiporter (periplasm) | D-Carnitine [cytosol] + L-Carnitine [periplasm] => L-Carnitine [cytosol] + D-Carnitine [periplasm] | several | - | - | -
Iron (II) transport via ABC system (GTP) (periplasm) | GTP [cytosol] + H2O [cytosol] + Fe2+ [periplasm] => Fe2+ [cytosol] + GDP [cytosol] + H+ [cytosol] + Phosphate [cytosol] | several | - | WP_006291821.1 | -
Iron(II) transport out via antiport (periplasm) | Fe2+ [cytosol] + H+ [periplasm] + Potassium [periplasm] => H+ [cytosol] + Potassium [cytosol] + Fe2+ [periplasm] | several | - | - | -

Genes: WP_006292670.1, WP_006299344.1, WP_006291821.1, WP_006299647.1, WP_006303088.1, WP_006299045.1, WP_006297676.1, WP_006291410.1, WP_006295731.1, WP_006296995.1, WP_024161490.1

Subsystem: Transport, Inner Membrane